Malonyl-CoA biosynthesis in Sylvia borin

Class: Lipid metabolism. Proteins placed by automatic annotation (unreviewed entries).

Other members. Genes: Acac (SYLBOR_R06310, A0A7L1FSD9)
